Organism: Chenopodium quinoa
Source: MapMan bin assignment (PLAZA 5.0)

Genes assigned to this bin (2):
- AUR62011113
- LOC110729161 (probable ethanolamine kinase)

MapMan bin: Lipid metabolism > glycerolipid biosynthesis > phosphatidylethanolamine > CDP-ethanolamine pathway > ethanolamine kinase
Identifier: 5.2.4.1.2
Parent bin: Lipid metabolism > glycerolipid biosynthesis > phosphatidylethanolamine > CDP-ethanolamine pathway
